# Dnah6
Organism: Mus musculus (translated from human by orthology)
Evidence: text mining, prediction, high-throughput screens or automatic expansion of pathway diagrams; not curated as such by hand
Identifier: E9Q0B6

Text-mined or predicted regulation:
Transcription factors without a cited paper, each regulates transcription of Dnah6: Brf2, Pou2f1, Satb1, Tcf4, Terf2 [ReMap, DoRothEA confidence D]; Cebpa, Ctcf, E2f1, Egr1, Esr1, Fos, Foxa1, Hnf4a, Stat1, Tfap2c [PAZAR, DoRothEA confidence D]